Tricarboxylic acid cycle in Flavobacterium aquaticum

Class: Carbohydrate metabolism. Proteins placed by automatic annotation (unreviewed entries).

Sub-pathway: isocitrate from oxaloacetate
Step 1 of 2: citrate synthase (unknown stereospecificity) (EC 2.3.3.16); citrate (Si)-synthase (EC 2.3.3.1). Genes: B0I03_104260 (A0A327YNP3)
  oxaloacetate + acetyl-CoA + H2O = citrate + CoA + H(+) [RHEA:16845]
Step 2 of 2: aconitate hydratase (EC 4.2.1.3). Genes: B0I03_104114 (A0A327YX97)
  citrate = D-threo-isocitrate [RHEA:10336]

Sub-pathway: succinate from succinyl-CoA (ligase route)
Step 1 of 1: succinate--CoA ligase (ADP-forming) (EC 6.2.1.5); succinate--CoA ligase (GDP-forming) (EC 6.2.1.4). Genes: sucC (B0I03_101191, A0A327YWH9), sucD (B0I03_101371, A0A327Z487)
  succinate + ATP + CoA = succinyl-CoA + ADP + phosphate [RHEA:17661]
  GTP + succinate + CoA = succinyl-CoA + GDP + phosphate [RHEA:22120]
